Organism: Streptomyces mesophilus. Proteins placed by automatic annotation (unreviewed entries).

Sub-pathway: AMP from IMP
Step 1 of 2: adenylosuccinate synthase (EC 6.3.4.4). Genes: purA (G6045_19305, A0A6G4XK46)
  IMP + L-aspartate + GTP = N(6)-(1,2-dicarboxyethyl)-AMP + GDP + phosphate + 2 H(+) [RHEA:15753]
Step 2 of 2: adenylosuccinate lyase (EC 4.3.2.2). Genes: G6045_31125 (A0A6G4XTE2)
  N(6)-(1,2-dicarboxyethyl)-AMP = fumarate + AMP [RHEA:16853]
  (2S)-2-[5-amino-1-(5-phospho-beta-D-ribosyl)imidazole-4-carboxamido]succinate = 5-amino-1-(5-phospho-beta-D-ribosyl)imidazole-4-carboxamide + fumarate [RHEA:23920]

Pathway: AMP biosynthesis via de novo pathway (purine metabolism) in Streptomyces mesophilus.
